Organism: Asparagus officinalis
Source: MapMan bin assignment (PLAZA 5.0)

Genes assigned to this bin (2):
- evm.TU.AsparagusV1_04.1619.V1.1
- evm.TU.AsparagusV1_10.414.V1.1

MapMan bin: Protein biosynthesis > ribosome biogenesis > small ribosomal subunit (SSU) > SSU proteome > component RPS27
Identifier: 17.1.3.1.28
Parent bin: Protein biosynthesis > ribosome biogenesis > small ribosomal subunit (SSU) > SSU proteome
